Pathway: Lipoic acid metabolism - Microbacterium oxydans
KEGG pathway moy00785
Organism: Microbacterium oxydans (Prokaryotes > Bacteria > Actinomycetota > Microbacterium)
The steps and any description are KEGG's general ones. This genome's genes are matched to them by orthology.
Class: Metabolism > Metabolism of cofactors and vitamins

Pyruvate oxidation, pyruvate => acetyl-CoA (module M00307, complete in this genome)
Step 1: Pyruvate + Thiamin diphosphate => 2-(alpha-Hydroxyethyl)thiamine diphosphate. Pyruvate + Thiamin diphosphate <=> 2-(alpha-Hydroxyethyl)thiamine diphosphate + CO2 (R00014, EC 1.2.4.1). Catalysed by pyruvate dehydrogenase E1 component: aceE (CVS54_01728).
Step 2: 2-(alpha-Hydroxyethyl)thiamine diphosphate + Enzyme N6-(lipoyl)lysine <=> [Dihydrolipoyllysine-residue acetyltransferase] S-acetyldihydrolipoyllysine + Thiamin diphosphate (R03270, EC 1.2.4.1). Catalysed by pyruvate dehydrogenase E1 component: aceE.
Step 3: [Dihydrolipoyllysine-residue acetyltransferase] S-acetyldihydrolipoyllysine => Acetyl-CoA + Enzyme N6-(dihydrolipoyl)lysine. Acetyl-CoA + Enzyme N6-(dihydrolipoyl)lysine <=> CoA + [Dihydrolipoyllysine-residue acetyltransferase] S-acetyldihydrolipoyllysine (R02569, EC 2.3.1.12). Catalysed by pyruvate dehydrogenase E2 component (dihydrolipoyllysine-residue acetyltransferase): aceF (CVS54_01764).
  Alternative to steps 1-3: Pyruvate => Acetyl-CoA. Pyruvate + CoA + NAD+ <=> Acetyl-CoA + CO2 + NADH + H+ (R00209, EC 1.2.1.104). Catalysed by pyruvate dehydrogenase E1 component: aceE; dihydrolipoyl dehydrogenase: lpdC (CVS54_01462), pdhD (CVS54_01765); pyruvate dehydrogenase E2 component (dihydrolipoyllysine-residue acetyltransferase): aceF.
Step 4: Enzyme N6-(dihydrolipoyl)lysine <=> Enzyme N6-(lipoyl)lysine. Enzyme N6-(dihydrolipoyl)lysine + NAD+ <=> Enzyme N6-(lipoyl)lysine + NADH + H+ (R07618, EC 1.8.1.4). Catalysed by dihydrolipoyl dehydrogenase: lpdC, pdhD.

Lipoic acid biosynthesis, plants and bacteria, octanoyl-ACP => dihydrolipoyl-E2/H (module M00881, complete in this genome)
Step 1: Octanoyl-[acp] => [Lipoyl-carrier protein E2]-N6-octanoyl-L-lysine. Octanoyl-[acp] + Lipoyl-carrier protein E2 <=> [Lipoyl-carrier protein E2]-N6-octanoyl-L-lysine + Acyl-carrier protein (R12427, EC 2.3.1.181). Catalysed by lipoyl(octanoyl) transferase: lipB (CVS54_02027).
Step 2: [Lipoyl-carrier protein E2]-N6-octanoyl-L-lysine => Enzyme N6-(dihydrolipoyl)lysine. [Lipoyl-carrier protein E2]-N6-octanoyl-L-lysine + [Fe-S] cluster scaffold protein carrying a [4Fe-4S]2+ cluster + 2 S-Adenosyl-L-methionine + 2 Reduced [2Fe-2S] ferredoxin + 8 H+ <=> Enzyme N6-(dihydrolipoyl)lysine + [Fe-S] cluster scaffold protein + 2 Hydrogen sulfide + 4 Fe2+ + 2 L-Methionine + 2 5'-Deoxyadenosine + 2 Oxidized [2Fe-2S] ferredoxin (R12423, EC 2.8.1.8). Catalysed by lipoyl synthase: lipA (CVS54_02028).
Step 3: From the substrate of step 1: Octanoyl-[acp] => [Glycine cleavage system H]-N6-octanoyl-L-lysine. Octanoyl-[acp] + Glycine cleavage system H <=> [Glycine cleavage system H]-N6-octanoyl-L-lysine + Acyl-carrier protein (R12428, EC 2.3.1.181). Catalysed by lipoyl(octanoyl) transferase: lipB.
Step 4: [Glycine cleavage system H]-N6-octanoyl-L-lysine => Dihydrolipoylprotein. [Glycine cleavage system H]-N6-octanoyl-L-lysine + [Fe-S] cluster scaffold protein carrying a [4Fe-4S]2+ cluster + 2 S-Adenosyl-L-methionine + 2 Reduced [2Fe-2S] ferredoxin + 8 H+ <=> Dihydrolipoylprotein + [Fe-S] cluster scaffold protein + 2 Hydrogen sulfide + 4 Fe2+ + 2 L-Methionine + 2 5'-Deoxyadenosine + 2 Oxidized [2Fe-2S] ferredoxin (R12424, EC 2.8.1.8). Catalysed by lipoyl synthase: lipA.

Glycine cleavage system (module M00621, complete in this genome)
Step 1: Glycine + Lipoylprotein <=> [Protein]-S8-aminomethyldihydrolipoyllysine + CO2 (R03425, EC 1.4.4.2). Catalysed by glycine cleavage system P protein (glycine dehydrogenase): gcvP (CVS54_02478); glycine cleavage system P protein (glycine dehydrogenase) subunit 1: gcvPA (CVS54_00394); glycine cleavage system P protein (glycine dehydrogenase) subunit 2: gcvPB (CVS54_00395).
Step 2: [Protein]-S8-aminomethyldihydrolipoyllysine + Tetrahydrofolate <=> Dihydrolipoylprotein + 5,10-Methylenetetrahydrofolate + Ammonia (R04125, EC 2.1.2.10). Catalysed by glycine cleavage system T protein (aminomethyltransferase): gcvT_1 (CVS54_02480).
Step 3: Dihydrolipoylprotein <=> Lipoylprotein. Dihydrolipoylprotein + NAD+ <=> Lipoylprotein + NADH + H+ (R03815, EC 1.8.1.4). Catalysed by dihydrolipoyl dehydrogenase: lpdC, pdhD.
Step 4: From the substrate of step 2: Glycine + Tetrahydrofolate => Ammonia + 5,10-Methylenetetrahydrofolate. Glycine + Tetrahydrofolate + NAD+ <=> 5,10-Methylenetetrahydrofolate + Ammonia + CO2 + NADH + H+ (R01221, EC 1.4.1.27). Catalysed by glycine cleavage system P protein (glycine dehydrogenase): gcvP; glycine cleavage system P protein (glycine dehydrogenase) subunit 1: gcvPA; glycine cleavage system P protein (glycine dehydrogenase) subunit 2: gcvPB; dihydrolipoyl dehydrogenase: lpdC, pdhD; glycine cleavage system T protein (aminomethyltransferase): gcvT_1; glycine cleavage system H protein: gcvH (CVS54_02479).

Further reactions
  Links Enzyme N6-(dihydrolipoyl)lysine + 2-Methylpropanoyl-CoA and [Dihydrolipoyllysine-residue (2-methylpropanoyl)transferase] S-(2-methylpropanoyl)dihydrolipoyllysine. 2-Methylpropanoyl-CoA + Enzyme N6-(dihydrolipoyl)lysine <=> CoA + [Dihydrolipoyllysine-residue (2-methylpropanoyl)transferase] S-(2-methylpropanoyl)dihydrolipoyllysine (R02662, EC 2.3.1.168). Catalysed by 2-oxoisovalerate dehydrogenase E2 component (dihydrolipoyl transacylase): bkdC (CVS54_01143), pdhC_1 (CVS54_01937), pdhC_2 (CVS54_03590).
  Links Enzyme N6-(dihydrolipoyl)lysine + (S)-2-Methylbutanoyl-CoA and [Dihydrolipoyllysine-residue (2-methylpropanoyl)transferase] S-(2-methylbutanoyl)dihydrolipoyllysine. (S)-2-Methylbutanoyl-CoA + Enzyme N6-(dihydrolipoyl)lysine <=> CoA + [Dihydrolipoyllysine-residue (2-methylpropanoyl)transferase] S-(2-methylbutanoyl)dihydrolipoyllysine (R03174, EC 2.3.1.168). Catalysed by 2-oxoisovalerate dehydrogenase E2 component (dihydrolipoyl transacylase): bkdC, pdhC_1, pdhC_2.
  Links Enzyme N6-(dihydrolipoyl)lysine + 3-Methylbutanoyl-CoA and [Dihydrolipoyllysine-residue (2-methylpropanoyl)transferase] S-(3-methylbutanoyl)dihydrolipoyllysine. 3-Methylbutanoyl-CoA + Enzyme N6-(dihydrolipoyl)lysine <=> CoA + [Dihydrolipoyllysine-residue (2-methylpropanoyl)transferase] S-(3-methylbutanoyl)dihydrolipoyllysine (R04097, EC 2.3.1.168). Catalysed by 2-oxoisovalerate dehydrogenase E2 component (dihydrolipoyl transacylase): bkdC, pdhC_1, pdhC_2.
  2-Oxoglutarate + Thiamin diphosphate => 3-Carboxy-1-hydroxypropyl-ThPP. 2-Oxoglutarate + Thiamin diphosphate <=> 3-Carboxy-1-hydroxypropyl-ThPP + CO2 (R00621, EC 1.2.4.2). Catalysed by multifunctional 2-oxoglutarate metabolism enzyme: kgd (CVS54_02310).
  3-Carboxy-1-hydroxypropyl-ThPP + Enzyme N6-(lipoyl)lysine <=> [Dihydrolipoyllysine-residue succinyltransferase] S-succinyldihydrolipoyllysine + Thiamin diphosphate (R03316, EC 1.2.4.2). Catalysed by multifunctional 2-oxoglutarate metabolism enzyme: kgd.
  Links Thiamin diphosphate + 3-Methyl-2-oxobutanoic acid and 2-Methyl-1-hydroxypropyl-ThPP. 3-Methyl-2-oxobutanoic acid + Thiamin diphosphate <=> 2-Methyl-1-hydroxypropyl-ThPP + CO2 (R07599, EC 1.2.4.4). Catalysed by 2-oxoisovalerate dehydrogenase E1 component subunit alpha: bkdA_1 (CVS54_01145), bkdA_2 (CVS54_01939), bkdA_3 (CVS54_03592); 2-oxoisovalerate dehydrogenase E1 component subunit beta: bkdB_1 (CVS54_01144), bkdB_2 (CVS54_01938), bkdB_3 (CVS54_03591).
  Links 2-Methyl-1-hydroxypropyl-ThPP + Enzyme N6-(lipoyl)lysine and Thiamin diphosphate + [Dihydrolipoyllysine-residue (2-methylpropanoyl)transferase] S-(2-methylpropanoyl)dihydrolipoyllysine. 2-Methyl-1-hydroxypropyl-ThPP + Enzyme N6-(lipoyl)lysine <=> [Dihydrolipoyllysine-residue (2-methylpropanoyl)transferase] S-(2-methylpropanoyl)dihydrolipoyllysine + Thiamin diphosphate (R07600, EC 1.2.4.4). Catalysed by 2-oxoisovalerate dehydrogenase E1 component subunit alpha: bkdA_1, bkdA_2, bkdA_3; 2-oxoisovalerate dehydrogenase E1 component subunit beta: bkdB_1, bkdB_2, bkdB_3.
  Links Thiamin diphosphate + 4-Methyl-2-oxopentanoate and 3-Methyl-1-hydroxybutyl-ThPP. 4-Methyl-2-oxopentanoate + Thiamin diphosphate <=> 3-Methyl-1-hydroxybutyl-ThPP + CO2 (R07601, EC 1.2.4.4). Catalysed by 2-oxoisovalerate dehydrogenase E1 component subunit alpha: bkdA_1, bkdA_2, bkdA_3; 2-oxoisovalerate dehydrogenase E1 component subunit beta: bkdB_1, bkdB_2, bkdB_3.
  Links 3-Methyl-1-hydroxybutyl-ThPP + Enzyme N6-(lipoyl)lysine and Thiamin diphosphate + [Dihydrolipoyllysine-residue (2-methylpropanoyl)transferase] S-(3-methylbutanoyl)dihydrolipoyllysine. 3-Methyl-1-hydroxybutyl-ThPP + Enzyme N6-(lipoyl)lysine <=> [Dihydrolipoyllysine-residue (2-methylpropanoyl)transferase] S-(3-methylbutanoyl)dihydrolipoyllysine + Thiamin diphosphate (R07602, EC 1.2.4.4). Catalysed by 2-oxoisovalerate dehydrogenase E1 component subunit alpha: bkdA_1, bkdA_2, bkdA_3; 2-oxoisovalerate dehydrogenase E1 component subunit beta: bkdB_1, bkdB_2, bkdB_3.
  Links Thiamin diphosphate + (S)-3-Methyl-2-oxopentanoic acid and 2-Methyl-1-hydroxybutyl-ThPP. (S)-3-Methyl-2-oxopentanoic acid + Thiamin diphosphate <=> 2-Methyl-1-hydroxybutyl-ThPP + CO2 (R07603, EC 1.2.4.4). Catalysed by 2-oxoisovalerate dehydrogenase E1 component subunit alpha: bkdA_1, bkdA_2, bkdA_3; 2-oxoisovalerate dehydrogenase E1 component subunit beta: bkdB_1, bkdB_2, bkdB_3.
  Links 2-Methyl-1-hydroxybutyl-ThPP + Enzyme N6-(lipoyl)lysine and Thiamin diphosphate + [Dihydrolipoyllysine-residue (2-methylpropanoyl)transferase] S-(2-methylbutanoyl)dihydrolipoyllysine. 2-Methyl-1-hydroxybutyl-ThPP + Enzyme N6-(lipoyl)lysine <=> [Dihydrolipoyllysine-residue (2-methylpropanoyl)transferase] S-(2-methylbutanoyl)dihydrolipoyllysine + Thiamin diphosphate (R07604, EC 1.2.4.4). Catalysed by 2-oxoisovalerate dehydrogenase E1 component subunit alpha: bkdA_1, bkdA_2, bkdA_3; 2-oxoisovalerate dehydrogenase E1 component subunit beta: bkdB_1, bkdB_2, bkdB_3.
  [Dihydrolipoyllysine-residue succinyltransferase] S-succinyldihydrolipoyllysine => Succinyl-CoA + Enzyme N6-(dihydrolipoyl)lysine. Succinyl-CoA + Enzyme N6-(dihydrolipoyl)lysine <=> CoA + [Dihydrolipoyllysine-residue succinyltransferase] S-succinyldihydrolipoyllysine (R02570, EC 2.3.1.61). Catalysed by multifunctional 2-oxoglutarate metabolism enzyme: kgd.
  (R)-Lipoate => Lipoyl-AMP. ATP + (R)-Lipoate <=> Diphosphate + Lipoyl-AMP (R07770, EC 6.3.1.20). Catalysed by lipoate---protein ligase: lipM (CVS54_03278).
  Octanoic acid => [Lipoyl-carrier protein E2]-N6-octanoyl-L-lysine. ATP + Octanoic acid + Lipoyl-carrier protein E2 <=> [Lipoyl-carrier protein E2]-N6-octanoyl-L-lysine + AMP + Diphosphate (R12429, EC 6.3.1.20). Catalysed by lipoate---protein ligase: lipM.
  (R)-Lipoate => Lipoylprotein. ATP + (R)-Lipoate + Glycine cleavage system H <=> Lipoylprotein + AMP + Diphosphate (R12433, EC 6.3.1.20). Catalysed by lipoate---protein ligase: lipM.
  Dihydrolipoate => Dihydrolipoyl-AMP. ATP + Dihydrolipoate <=> Dihydrolipoyl-AMP + Diphosphate (R12434). Catalysed by lipoate---protein ligase: lipM.
  (R)-Lipoate => Enzyme N6-(lipoyl)lysine. ATP + (R)-Lipoate + Lipoyl-carrier protein E2 <=> Enzyme N6-(lipoyl)lysine + AMP + Diphosphate (R12449, EC 6.3.1.20). Catalysed by lipoate---protein ligase: lipM.

Modules complete in this genome
  Glycine cleavage system (M00621)
  Pyruvate oxidation, pyruvate => acetyl-CoA (M00307)
  Lipoic acid biosynthesis, plants and bacteria, octanoyl-ACP => dihydrolipoyl-E2/H (M00881)
